AGORA2 Clostridium polysaccharolyticum DSM 1801: Beta-alanine metabolism
Organism: Clostridium polysaccharolyticum DSM 1801
4 reactions and 3 genes.

1. Aminobutyraldehyde Dehydrogenase (ABUTD), EC 1.2.1.-, 1.2.1.19, 1.2.1.3
   4-Aminobutanal + H2O + NAD+ → 4-Aminobutanoate + 2 H+ + NADH  (cytosol)
   Genes: BMY85_RS06395 or BMY85_RS07580
   Rhea 19108; KEGG R02549; MetaNetX MNXR95191

2. 4-Aminobutyraldehyde:nad[c]+ oxidoreductase (ABUTR), EC 1.2.1.3
   4-Aminobutanal + H2O + NADP+ ⇌ 4-Aminobutanoate + 2 H+ + NADPH  (cytosol)
   Genes: BMY85_RS06395 or BMY85_RS07580
   MetaNetX MNXR14923

3. Aspartate 1-Decarboxylase (ASP1DC), EC 4.1.1.11, 4.1.1.15
   L-aspartate + H+ → beta-alanine + CO2  (cytosol)
   Genes: BMY85_RS03480
   Rhea 19500; KEGG R00489; MetaNetX MNXR96077

4. Beta-Aminopropion Aldehyde:NAD+ Oxidoreductase (BAMPPALDOX)
   beta-Aminopropion aldehyde + H2O + NAD+ → beta-alanine + 2 H+ + NADH  (cytosol)
   Genes: BMY85_RS06395 or BMY85_RS07580
   MetaNetX MNXR95891

Genes: BMY85_RS06395, BMY85_RS07580, BMY85_RS03480